Organism: Rothia terrae. Proteins placed by automatic annotation (unreviewed entries).

Other members. Genes: IDM49_04020 (A0A7H2BGN6)

Pathway: glycosylphosphatidylinositol-anchor biosynthesis (glycolipid biosynthesis) in Rothia terrae.
